Pathway: Folate biosynthesis - Candidatus Nitrosotenuis sp. DW1
KEGG pathway niu00790
Organism: Candidatus Nitrosotenuis sp. DW1 (Prokaryotes > Archaea > Nitrososphaerota > Nitrosotenuis)
The steps and any description are KEGG's general ones. This genome's genes are matched to them by orthology.
Class: Metabolism > Metabolism of cofactors and vitamins

PreQ1 biosynthesis, GTP => 7-Aminomethyl-7-deazaguanine (module M00988, partly present)
1) GTP => Formamidopyrimidine nucleoside triphosphate. GTP + H2O <=> Formamidopyrimidine nucleoside triphosphate (R00428, EC 3.5.4.16). Catalysed by GTP cyclohydrolase IA: folE (DSQ19_10290).
2) Formamidopyrimidine nucleoside triphosphate => 2,5-Diaminopyrimidine nucleoside triphosphate. Formamidopyrimidine nucleoside triphosphate + H2O <=> 2,5-Diaminopyrimidine nucleoside triphosphate + Formate (R05046, EC 3.5.4.16). Catalysed by GTP cyclohydrolase IA: folE.
3) 2,5-Diaminopyrimidine nucleoside triphosphate <=> 2,5-Diamino-6-(5'-triphosphoryl-3',4'-trihydroxy-2'-oxopentyl)-amino-4-oxopyrimidine (R05048, EC 3.5.4.16). Catalysed by GTP cyclohydrolase IA: folE.
4) 2,5-Diamino-6-(5'-triphosphoryl-3',4'-trihydroxy-2'-oxopentyl)-amino-4-oxopyrimidine => 7,8-Dihydroneopterin 3'-triphosphate. 7,8-Dihydroneopterin 3'-triphosphate + H2O <=> 2,5-Diamino-6-(5'-triphosphoryl-3',4'-trihydroxy-2'-oxopentyl)-amino-4-oxopyrimidine (R04639, EC 3.5.4.16). Catalysed by GTP cyclohydrolase IA: folE.
5) 7,8-Dihydroneopterin 3'-triphosphate => 6-Carboxy-5,6,7,8-tetrahydropterin. 7,8-Dihydroneopterin 3'-triphosphate + H2O <=> 6-Carboxy-5,6,7,8-tetrahydropterin + Acetaldehyde + Triphosphate (R09959, EC 4.1.2.50). Catalysed by 6-pyruvoyltetrahydropterin/6-carboxytetrahydropterin synthase: DSQ19_08220.
6) 6-Carboxy-5,6,7,8-tetrahydropterin => 7-Carboxy-7-carbaguanine. 6-Carboxy-5,6,7,8-tetrahydropterin <=> 7-Carboxy-7-carbaguanine + Ammonia (R10002, EC 4.3.99.3). Catalysed by 7-carboxy-7-deazaguanine synthase: DSQ19_10295.
7) 7-Carboxy-7-carbaguanine => 7-Cyano-7-carbaguanine. 2 ATP + Ammonia + 7-Carboxy-7-carbaguanine <=> 2 AMP + 2 Diphosphate + 7-Cyano-7-carbaguanine (R09978, EC 6.3.4.20). Catalysed by 7-cyano-7-deazaguanine synthase: DSQ19_10280.
8) 7-Cyano-7-carbaguanine => 7-Aminomethyl-7-carbaguanine. Reaction R07605. No gene is listed for this step.

Further reactions
6-(Hydroxymethyl)-7,8-dihydropterin => 6-Hydroxymethyl-7,8-dihydropterin diphosphate. ATP + 6-(Hydroxymethyl)-7,8-dihydropterin <=> AMP + 6-Hydroxymethyl-7,8-dihydropterin diphosphate (R03503, EC 2.7.6.3). Catalysed by 2-amino-4-hydroxy-6-hydroxymethyldihydropteridine diphosphokinase: DSQ19_01355.
6-(Hydroxymethyl)-7,8-dihydropterin => Dihydropteroate. 6-(Hydroxymethyl)-7,8-dihydropterin + 4-Aminobenzoate <=> Dihydropteroate + H2O (R03066, EC 2.5.1.15). Catalysed by dihydropteroate synthase: folP (DSQ19_01360).
6-Hydroxymethyl-7,8-dihydropterin diphosphate => Dihydropteroate. 6-Hydroxymethyl-7,8-dihydropterin diphosphate + 4-Aminobenzoate <=> Diphosphate + Dihydropteroate (R03067, EC 2.5.1.15). Catalysed by dihydropteroate synthase: folP.
7,8-Dihydroneopterin 3'-triphosphate => 6-Pyruvoyltetrahydropterin. 7,8-Dihydroneopterin 3'-triphosphate <=> 6-Pyruvoyltetrahydropterin + Triphosphate (R04286, EC 4.2.3.12). Catalysed by 6-pyruvoyltetrahydropterin/6-carboxytetrahydropterin synthase: DSQ19_08220.
4a-Hydroxytetrahydrobiopterin => Dihydrobiopterin. 4a-Hydroxytetrahydrobiopterin <=> Dihydrobiopterin + H2O (R04734, EC 4.2.1.96). Catalysed by 4a-hydroxytetrahydrobiopterin dehydratase: DSQ19_08195.
